A KEGG organism pathway
Organism: Sphingobacteriaceae bacterium GW460-11-11-14-LB5 (Prokaryotes > Bacteria > Bacteroidota > unclassified Sphingobacteriaceae)
Projected from a reference pathway through KEGG orthologs, so not all of it need apply to this organism.

Genes
* CA265_01620: colanic acid biosynthesis acetyltransferase WcaF [K03818; EC 2.3.1.-]
* CA265_01855: hypothetical protein [K02851; EC 2.7.8.33, 2.7.8.35]
* CA265_23720: membrane-bound O-acyltransferase family protein [K19294]
* CA265_10160: serine acetyltransferase [K00640; EC 2.3.1.30]

This pathway is Exopolysaccharide biosynthesis - Sphingobacteriaceae bacterium GW460-11-11-14-LB5.
KEGG pathway sbx00543
Class: Metabolism > Glycan biosynthesis and metabolism
